Polyprenyl Metabolism in Hyphomonas oceanitis SCH89
Subsystem of EMBL GEMs Hyphomonas oceanitis SCH89, a genome-scale metabolic model of Hyphomonas oceanitis SCH89. It holds 3 reactions and 2 genes.
The model file names no subsystems; reactions are grouped by the subsystem or pathway that their identifiers have in BiGG, VMH, KEGG or MetaCyc, so a group may be only a fragment of its pathway.

- Farnesyl diphosphate + 7 Isopentenyl diphosphate => 7 Diphosphate + All trans Decaprenyl diphosphate in the cytosol. Decaprenyl synthase (EC 2.5.1.91), encoded by WP_035539993.1.
- Isopentenyl diphosphate + All trans Decaprenyl diphosphate => Diphosphate + Undecaprenyl diphosphate in the cytosol. Undecaprenyl-diphosphate synthase, encoded by WP_035539993.1.
- 2-C-methyl-D-erythritol 2,4-cyclodiphosphate + H+ => 1-hydroxy-2-methyl-2-(E)-butenyl 4-diphosphate + H2O in the cytosol. 2C-methyl-D-erythritol 2,4 cyclodiphosphate dehydratase, encoded by WP_035536000.1.

Genes: WP_035539993.1, WP_035536000.1